UDP-alpha-D-glucuronate biosynthesis in Prochlorococcus marinus str. MIT 9303

Class: Nucleotide-sugar biosynthesis. Proteins placed by automatic annotation (unreviewed entries).

Sub-pathway: UDP-alpha-D-glucuronate from UDP-alpha-D-glucose
Step 1 of 1: UDP-glucose 6-dehydrogenase (EC 1.1.1.22). Genes: ugd (P9303_25391, A2CCR0)
  UDP-alpha-D-glucose + 2 NAD(+) + H2O = UDP-alpha-D-glucuronate + 2 NADH + 3 H(+) [RHEA:23596]
